Anaplerotic Reactions in Massilia alkalitolerans DSM 17462
Subsystem of EMBL GEMs Massilia alkalitolerans DSM 17462, a genome-scale metabolic model of Massilia alkalitolerans DSM 17462. It holds 6 reactions and 7 genes.
The model file names no subsystems; reactions are grouped by the subsystem or pathway that their identifiers have in BiGG, VMH, KEGG or MetaCyc, so a group may be only a fragment of its pathway.

1. Isocitrate lyase (ICL), EC 4.1.3.1
   Isocitrate → Glyoxylate + Succinate  (cytosol)
   Genes: WP_027863723.1

2. Malic enzyme (NADP) (ME2), EC 1.1.1.40
   L-Malate + Nicotinamide adenine dinucleotide phosphate → CO2 + Nicotinamide adenine dinucleotide phosphate - reduced + Pyruvate  (cytosol)
   Genes: WP_027865497.1

3. Inorganic diphosphatase (PPA), EC 3.6.1.1
   H2O + Diphosphate → H+ + 2 Phosphate  (cytosol)
   Genes: WP_027865281.1 or WP_027866045.1 or WP_027867153.1

4. Inorganic triphosphatase (PPA2), EC 3.6.1.25
   H2O + Inorganic triphosphate → H+ + Phosphate + Diphosphate  (cytosol)
   Genes: WP_027865281.1 or WP_027867153.1

5. Phosphoenolpyruvate carboxylase (PPC), EC 4.1.1.31
   CO2 + H2O + Phosphoenolpyruvate → H+ + Oxaloacetate + Phosphate  (cytosol)
   Genes: WP_027866050.1

6. Phosphoenolpyruvate carboxykinase (PPCK), EC 4.1.1.49
   ATP + Oxaloacetate → ADP + CO2 + Phosphoenolpyruvate  (cytosol)
   Genes: WP_027867113.1